Medtr4g070860 targets
Medicago truncatula, PlantRegMap

Method: promoter scan with the factor's binding motif, no further support

Genes with the motif in their promoter (1364):
Medtr0004s0510, Medtr0010s0130, Medtr0014s0250, Medtr0015s0160, Medtr0022s0460, Medtr0025s0060, Medtr0029s0050, Medtr0029s0100, Medtr0029s0180, Medtr0038s0080, Medtr0040s0150, Medtr0049s0090, Medtr0065s0150, Medtr0069s0040, Medtr0071s0030, Medtr0071s0070, Medtr0078s0060, Medtr0088s0040, Medtr0092s0100, Medtr0112s0060, Medtr0125s0040, Medtr0127s0040, Medtr0128s0040, Medtr0128s0060, Medtr0132s0050,
Medtr0133s0060, Medtr0137s0070, Medtr0147s0040, Medtr0149s0060, Medtr0172s0010, Medtr0173s0020, Medtr0177s0060, Medtr0195s0040, Medtr0197s0030, Medtr0237s0020, Medtr0286s0070, Medtr0302s0040, Medtr0322s0040, Medtr0448s0020, Medtr0597s0030, Medtr0623s0020, Medtr0666s0020, Medtr0732s0040, Medtr0735s0010, Medtr0775s0020, Medtr0805s0010, Medtr0835s0010, Medtr0857s0010, Medtr0958s0010, Medtr0963s0020,
Medtr0963s0030, Medtr0992s0010, Medtr1009s0010, Medtr1012s0010, Medtr1237s0010, Medtr1384s0010, Medtr1509s0010, Medtr1516s0010, Medtr1534s0010, Medtr1545s0020, Medtr1641s0010, Medtr1676s0010, Medtr1742s0010, Medtr1757s0010, Medtr1784s0010, Medtr1882s0010, Medtr1g004990, Medtr1g007165, Medtr1g007320, Medtr1g007390, Medtr1g008240, Medtr1g008670, Medtr1g011610, Medtr1g011680, Medtr1g013320,
Medtr1g013350, Medtr1g013680, Medtr1g014110, Medtr1g015720, Medtr1g016335, Medtr1g017250, Medtr1g017260, Medtr1g018830, Medtr1g020000, Medtr1g021100, Medtr1g021280, Medtr1g022005, Medtr1g023600, Medtr1g023830, Medtr1g024085, Medtr1g025810, Medtr1g025830, Medtr1g026310, Medtr1g026430, Medtr1g026770, Medtr1g026830, Medtr1g027750, Medtr1g028150, Medtr1g028700, Medtr1g029520,
Medtr1g029720, Medtr1g031790, Medtr1g031800, Medtr1g032240, Medtr1g032620, Medtr1g032760, Medtr1g032850, Medtr1g034450, Medtr1g035240, Medtr1g035850, Medtr1g036280, Medtr1g037410, Medtr1g038885, Medtr1g038900, Medtr1g039380, Medtr1g039400, Medtr1g040460, Medtr1g041800, Medtr1g041810, Medtr1g041880, Medtr1g042800, Medtr1g043830, Medtr1g043840, Medtr1g044690, Medtr1g045030,
Medtr1g047490, Medtr1g047960, Medtr1g047990, Medtr1g049370, Medtr1g050385, Medtr1g050462, Medtr1g050472, Medtr1g050508, Medtr1g050845, Medtr1g051155, Medtr1g051380, Medtr1g051895, Medtr1g052140, Medtr1g052500, Medtr1g052575, Medtr1g052700, Medtr1g053160, Medtr1g053955, Medtr1g054110, Medtr1g054670, Medtr1g054885, Medtr1g055065, Medtr1g059670, Medtr1g059840, Medtr1g059880,
Medtr1g060280, Medtr1g060500, Medtr1g060520, Medtr1g061330, Medtr1g061540, Medtr1g061900, Medtr1g063100, Medtr1g063420, Medtr1g067040, Medtr1g069130, Medtr1g069195, Medtr1g069200, Medtr1g069925, Medtr1g070050, Medtr1g071270, Medtr1g071380, Medtr1g071530, Medtr1g072140, Medtr1g072990, Medtr1g073480, Medtr1g073490, Medtr1g074070, Medtr1g074230, Medtr1g075330, Medtr1g075800,
Medtr1g076180, Medtr1g076210, Medtr1g076640, Medtr1g076750, Medtr1g077230, Medtr1g078190, Medtr1g078510, Medtr1g080020, Medtr1g080040, Medtr1g081230, Medtr1g082730, Medtr1g084060, Medtr1g084140, Medtr1g085520, Medtr1g086000, Medtr1g086010, Medtr1g087470, Medtr1g087500, Medtr1g088180, Medtr1g088845, Medtr1g088955, Medtr1g092670, Medtr1g092680, Medtr1g093150, Medtr1g093210,
Medtr1g093280, Medtr1g093600, Medtr1g094210, Medtr1g094635, Medtr1g094670, Medtr1g095703, Medtr1g095820, Medtr1g096230, Medtr1g096270, Medtr1g096750, Medtr1g097270, Medtr1g098460, Medtr1g098510, Medtr1g098550, Medtr1g099880, Medtr1g100305, Medtr1g101283, Medtr1g102335, Medtr1g102590, Medtr1g102840, Medtr1g103610, Medtr1g106700, Medtr1g106770, Medtr1g106775, Medtr1g107135,
Medtr1g107215, Medtr1g107455, Medtr1g107520, Medtr1g108550, Medtr1g108690, Medtr1g108800, Medtr1g109090, Medtr1g110260, Medtr1g110710, Medtr1g111010, Medtr1g112700, Medtr1g112720, Medtr1g113700, Medtr1g115260, Medtr1g115440, Medtr1g423950, Medtr2095s0010, Medtr2g005110, Medtr2g005340, Medtr2g005450, Medtr2g005455, Medtr2g005870, Medtr2g006960, Medtr2g007500, Medtr2g007890,
Medtr2g008410, Medtr2g008550, Medtr2g009960, Medtr2g010090, Medtr2g010120, Medtr2g010420, Medtr2g010490, Medtr2g010520, Medtr2g010770, Medtr2g010980, Medtr2g012533, Medtr2g012640, Medtr2g012650, Medtr2g013110, Medtr2g013140, Medtr2g013535, Medtr2g014040, Medtr2g014410, Medtr2g015890, Medtr2g016380, Medtr2g019320, Medtr2g020190, Medtr2g020380, Medtr2g021242, Medtr2g022100,
Medtr2g024140, Medtr2g024290, Medtr2g025790, Medtr2g027800, Medtr2g027910, Medtr2g028880, Medtr2g030260, Medtr2g030410, Medtr2g035100, Medtr2g035105, Medtr2g035480, Medtr2g035600, Medtr2g035720, Medtr2g038380, Medtr2g040050, Medtr2g040350, Medtr2g040960, Medtr2g041280, Medtr2g041680, Medtr2g042520, Medtr2g043020, Medtr2g043040, Medtr2g043150, Medtr2g043560, Medtr2g043890,
Medtr2g044320, Medtr2g045305, Medtr2g046050, Medtr2g046650, Medtr2g046980, Medtr2g047100, Medtr2g047975, Medtr2g048570, Medtr2g048860, Medtr2g049577, Medtr2g054130, Medtr2g054400, Medtr2g055010, Medtr2g055250, Medtr2g058580, Medtr2g059760, Medtr2g062840, Medtr2g064295, Medtr2g064450, Medtr2g064760, Medtr2g066040, Medtr2g066860, Medtr2g067370, Medtr2g068890, Medtr2g068990,
Medtr2g071700, Medtr2g072260, Medtr2g072450, Medtr2g072560, Medtr2g072740, Medtr2g075275, Medtr2g075610, Medtr2g075840, Medtr2g079080, Medtr2g079090, Medtr2g079510, Medtr2g079760, Medtr2g080280, Medtr2g081360, Medtr2g081370, Medtr2g082185, Medtr2g083800, Medtr2g083920, Medtr2g086200, Medtr2g086880, Medtr2g087445, Medtr2g088240, Medtr2g088670, Medtr2g088720, Medtr2g088750,
Medtr2g089020, Medtr2g089470, Medtr2g090035, Medtr2g090075, Medtr2g090120, Medtr2g090295, Medtr2g090495, Medtr2g090515, Medtr2g090685, Medtr2g090800, Medtr2g091030, Medtr2g091135, Medtr2g091325, Medtr2g093050, Medtr2g093060, Medtr2g093720, Medtr2g093790, Medtr2g094090, Medtr2g094740, Medtr2g094980, Medtr2g095290, Medtr2g095440, Medtr2g095450, Medtr2g095880, Medtr2g095960,
Medtr2g097960, Medtr2g097965, Medtr2g098270, Medtr2g098560, Medtr2g098660, Medtr2g099400, Medtr2g100680, Medtr2g100690, Medtr2g100870, Medtr2g101675, Medtr2g102273, Medtr2g104170, Medtr2g104465, Medtr2g105100, Medtr2g436940, Medtr2g437070, Medtr2g438230, Medtr2g438800, Medtr2g450410, Medtr2g451430, Medtr2g461320, Medtr2g461940, Medtr3g006380, Medtr3g007710, Medtr3g007850,
Medtr3g008430, Medtr3g009360, Medtr3g010010, Medtr3g010120, Medtr3g010260, Medtr3g010350, Medtr3g010640, Medtr3g011355, Medtr3g011680, Medtr3g013430, Medtr3g014320, Medtr3g015120, Medtr3g017490, Medtr3g023720, Medtr3g024280, Medtr3g025550, Medtr3g025960, Medtr3g026750, Medtr3g026910, Medtr3g026920, Medtr3g027590, Medtr3g028640, Medtr3g029550, Medtr3g029720, Medtr3g029800,
Medtr3g031320, Medtr3g031890, Medtr3g032750, Medtr3g034180, Medtr3g034540, Medtr3g035130, Medtr3g037570, Medtr3g037750, Medtr3g040260, Medtr3g044870, Medtr3g045440, Medtr3g045730, Medtr3g046370, Medtr3g046515, Medtr3g046530, Medtr3g046540, Medtr3g046580, Medtr3g046590, Medtr3g046640, Medtr3g047490, Medtr3g048130, Medtr3g048350, Medtr3g049440, Medtr3g049530, Medtr3g051730,
Medtr3g052068, Medtr3g052072, Medtr3g055310, Medtr3g056565, Medtr3g058320, Medtr3g058460, Medtr3g058560, Medtr3g061170, Medtr3g061880, Medtr3g061920, Medtr3g062850, Medtr3g063410, Medtr3g063490, Medtr3g064040, Medtr3g064475, Medtr3g065370, Medtr3g065560, Medtr3g065705, Medtr3g067433, Medtr3g067437, Medtr3g067745, Medtr3g067880, Medtr3g067995, Medtr3g069290, Medtr3g069570,
Medtr3g070140, Medtr3g071940, Medtr3g072330, Medtr3g073230, Medtr3g073940, Medtr3g073950, Medtr3g077200, Medtr3g077990, Medtr3g078050, Medtr3g078420, Medtr3g078480, Medtr3g078610, Medtr3g078810, Medtr3g079530, Medtr3g079550, Medtr3g080010, Medtr3g080280, Medtr3g080417, Medtr3g080530, Medtr3g082160, Medtr3g082450, Medtr3g084110, Medtr3g085510, Medtr3g085650, Medtr3g086250,
Medtr3g086300, Medtr3g088450, Medtr3g088470, Medtr3g088515, Medtr3g090860, Medtr3g091140, Medtr3g091230, Medtr3g091400, Medtr3g091850, Medtr3g092200, Medtr3g092320, Medtr3g092640, Medtr3g092670, Medtr3g093530, Medtr3g094810, Medtr3g095720, Medtr3g096705, Medtr3g097080, Medtr3g097290, Medtr3g098290, Medtr3g098840, Medtr3g102790, Medtr3g103070, Medtr3g103220, Medtr3g104510,
Medtr3g104880, Medtr3g105370, Medtr3g105730, Medtr3g105810, Medtr3g106100, Medtr3g106900, Medtr3g107860, Medtr3g108700, Medtr3g109932, Medtr3g109950, Medtr3g109982, Medtr3g110010, Medtr3g110172, Medtr3g110185, Medtr3g110530, Medtr3g112190, Medtr3g112230, Medtr3g112260, Medtr3g112400, Medtr3g113260, Medtr3g114010, Medtr3g114610, Medtr3g115510, Medtr3g116595, Medtr3g116670,
Medtr3g117010, Medtr3g117140, Medtr3g117580, Medtr3g117680, Medtr3g118030, Medtr3g118200, Medtr3g118370, Medtr3g415620, Medtr3g434780, Medtr3g436570, Medtr3g449930, Medtr3g450160, Medtr3g450650, Medtr3g452790, Medtr3g462600, Medtr3g462780, Medtr3g463200, Medtr3g463230, Medtr3g464110, Medtr3g464130, Medtr3g464720, Medtr3g466210, Medtr3g467090, Medtr3g467380, Medtr3g467550,
Medtr3g467620, Medtr4g005410, Medtr4g005970, Medtr4g006840, Medtr4g007540, Medtr4g007870, Medtr4g009790, Medtr4g011200, Medtr4g011890, Medtr4g013060, Medtr4g013240, Medtr4g013265, Medtr4g014480, Medtr4g015060, Medtr4g017250, Medtr4g017410, Medtr4g017530, Medtr4g017810, Medtr4g019410, Medtr4g019950, Medtr4g019990, Medtr4g021175, Medtr4g023470, Medtr4g024620, Medtr4g024870,
Medtr4g026500, Medtr4g027430, Medtr4g028240, Medtr4g029630, Medtr4g030060, Medtr4g031780, Medtr4g031820, Medtr4g032660, Medtr4g033300, Medtr4g033390, Medtr4g034630, Medtr4g035330, Medtr4g035830, Medtr4g036275, Medtr4g036385, Medtr4g036445, Medtr4g036465, Medtr4g036500, Medtr4g036580, Medtr4g037015, Medtr4g037055, Medtr4g037225, Medtr4g039410, Medtr4g039440, Medtr4g039940,
Medtr4g040030, Medtr4g045673, Medtr4g046037, Medtr4g046723, Medtr4g049830, Medtr4g050190, Medtr4g050420, Medtr4g050710, Medtr4g051625, Medtr4g051702, Medtr4g052920, Medtr4g052930, Medtr4g052940, Medtr4g054960, Medtr4g056020, Medtr4g056340, Medtr4g056560, Medtr4g057120, Medtr4g059530, Medtr4g060980, Medtr4g061120, Medtr4g063285, Medtr4g063410, Medtr4g064897, Medtr4g064963,
Medtr4g064967, Medtr4g065023, Medtr4g065050, Medtr4g065085, Medtr4g065107, Medtr4g065150, Medtr4g065380, Medtr4g066120, Medtr4g067180, Medtr4g068780, Medtr4g069430, Medtr4g070335, Medtr4g071330, Medtr4g073010, Medtr4g074140, Medtr4g074370, Medtr4g076525, Medtr4g076530, Medtr4g077100, Medtr4g077700, Medtr4g078683, Medtr4g078810, Medtr4g079330, Medtr4g081130, Medtr4g081310,
Medtr4g082883, Medtr4g083140, Medtr4g084480, Medtr4g085740, Medtr4g085860, Medtr4g086220, Medtr4g086860, Medtr4g088270, Medtr4g088800, Medtr4g088890, Medtr4g088905, Medtr4g091020, Medtr4g091370, Medtr4g091470, Medtr4g093240, Medtr4g093845, Medtr4g094428, Medtr4g094640, Medtr4g094832, Medtr4g094880, Medtr4g094905, Medtr4g095075, Medtr4g095310, Medtr4g095390, Medtr4g095710,
Medtr4g098710, Medtr4g099450, Medtr4g101050, Medtr4g101100, Medtr4g101190, Medtr4g102290, Medtr4g103865, Medtr4g104060, Medtr4g104340, Medtr4g104870, Medtr4g105010, Medtr4g105550, Medtr4g105570, Medtr4g105650, Medtr4g107530, Medtr4g108640, Medtr4g109720, Medtr4g113740, Medtr4g113750, Medtr4g114220, Medtr4g114720, Medtr4g115740, Medtr4g116480, Medtr4g116500, Medtr4g116545,
Medtr4g117120, Medtr4g118640, Medtr4g119380, Medtr4g119430, Medtr4g120080, Medtr4g120300, Medtr4g120400, Medtr4g120720, Medtr4g120880, Medtr4g121960, Medtr4g122090, Medtr4g122580, Medtr4g122780, Medtr4g122880, Medtr4g123010, Medtr4g123630, Medtr4g124470, Medtr4g124660, Medtr4g125530, Medtr4g126260, Medtr4g126310, Medtr4g127390, Medtr4g127440, Medtr4g127570, Medtr4g127770,
Medtr4g127780, Medtr4g128080, Medtr4g129020, Medtr4g129380, Medtr4g130190, Medtr4g130350, Medtr4g130650, Medtr4g131970, Medtr4g132910, Medtr4g132963, Medtr4g133070, Medtr4g133550, Medtr4g133928, Medtr4g134390, Medtr4g428420, Medtr4g478250, Medtr5g004630, Medtr5g004640, Medtr5g004870, Medtr5g004910, Medtr5g005050, Medtr5g005990, Medtr5g006710, Medtr5g006780, Medtr5g006795,
Medtr5g007340, Medtr5g007870, Medtr5g008020, Medtr5g009580, Medtr5g010140, Medtr5g010555, Medtr5g010770, Medtr5g010910, Medtr5g012080, Medtr5g012660, Medtr5g013170, Medtr5g013340, Medtr5g013930, Medtr5g014300, Medtr5g014490, Medtr5g015350, Medtr5g016320, Medtr5g016560, Medtr5g017130, Medtr5g018080, Medtr5g018755, Medtr5g019040, Medtr5g021730, Medtr5g022000, Medtr5g022050,
Medtr5g022250, Medtr5g023100, Medtr5g023170, Medtr5g023180, Medtr5g023960, Medtr5g024500, Medtr5g024810, Medtr5g025060, Medtr5g026040, Medtr5g026390, Medtr5g026400, Medtr5g026660, Medtr5g027520, Medtr5g028280, Medtr5g030280, Medtr5g031590, Medtr5g032340, Medtr5g033100, Medtr5g033780, Medtr5g034290, Medtr5g034360, Medtr5g034530, Medtr5g035590, Medtr5g036365, Medtr5g037950,
Medtr5g039900, Medtr5g041650, Medtr5g043215, Medtr5g043260, Medtr5g043620, Medtr5g047230, Medtr5g049460, Medtr5g049620, Medtr5g049800, Medtr5g049820, Medtr5g053280, Medtr5g053290, Medtr5g053540, Medtr5g055550, Medtr5g055680, Medtr5g056220, Medtr5g056650, Medtr5g056670, Medtr5g056860, Medtr5g056945, Medtr5g057040, Medtr5g057710, Medtr5g058140, Medtr5g058600, Medtr5g060500,
Medtr5g060530, Medtr5g061460, Medtr5g061825, Medtr5g062340, Medtr5g062800, Medtr5g063730, Medtr5g064150, Medtr5g065560, Medtr5g065720, Medtr5g065960, Medtr5g066187, Medtr5g067140, Medtr5g067175, Medtr5g067290, Medtr5g067510, Medtr5g067670, Medtr5g067980, Medtr5g068050, Medtr5g068700, Medtr5g068710, Medtr5g068940, Medtr5g069290, Medtr5g069690, Medtr5g069930, Medtr5g069950,
Medtr5g070500, Medtr5g071040, Medtr5g071060, Medtr5g073120, Medtr5g074860, Medtr5g075710, Medtr5g075970, Medtr5g076490, Medtr5g076800, Medtr5g077770, Medtr5g078140, Medtr5g079570, Medtr5g079730, Medtr5g079880, Medtr5g080010, Medtr5g080220, Medtr5g080340, Medtr5g080590, Medtr5g080800, Medtr5g081090, Medtr5g081680, Medtr5g082470, Medtr5g082490, Medtr5g082860, Medtr5g083050,
Medtr5g083980, Medtr5g084540, Medtr5g084550, Medtr5g084590, Medtr5g084777, Medtr5g084840, Medtr5g087500, Medtr5g087630, Medtr5g087635, Medtr5g088780, Medtr5g089580, Medtr5g089890, Medtr5g090030, Medtr5g090315, Medtr5g090340, Medtr5g090345, Medtr5g090850, Medtr5g091240, Medtr5g092210, Medtr5g092810, Medtr5g093460, Medtr5g093860, Medtr5g093880, Medtr5g095420, Medtr5g095740,
Medtr5g096215, Medtr5g097310, Medtr5g098330, Medtr6g004340, Medtr6g004400, Medtr6g005150, Medtr6g005260, Medtr6g007490, Medtr6g008005, Medtr6g009540, Medtr6g011360, Medtr6g012740, Medtr6g014310, Medtr6g015320, Medtr6g015435, Medtr6g015490, Medtr6g016545, Medtr6g021760, Medtr6g022210, Medtr6g023085, Medtr6g023910, Medtr6g024220, Medtr6g026970, Medtr6g027890, Medtr6g027930,
Medtr6g029460, Medtr6g032800, Medtr6g033365, Medtr6g033770, Medtr6g033905, Medtr6g034050, Medtr6g034270, Medtr6g034680, Medtr6g034945, Medtr6g039060, Medtr6g042420, Medtr6g043310, Medtr6g043850, Medtr6g043860, Medtr6g045187, Medtr6g045260, Medtr6g045497, Medtr6g046370, Medtr6g046430, Medtr6g051380, Medtr6g051425, Medtr6g052420, Medtr6g052660, Medtr6g052740, Medtr6g059330,
Medtr6g059410, Medtr6g059680, Medtr6g059700, Medtr6g060705, Medtr6g060845, Medtr6g060860, Medtr6g060870, Medtr6g061720, Medtr6g065425, Medtr6g069200, Medtr6g069850, Medtr6g070940, Medtr6g075970, Medtr6g077460, Medtr6g078920, Medtr6g079200, Medtr6g079830, Medtr6g080720, Medtr6g080910, Medtr6g082890, Medtr6g082970, Medtr6g083270, Medtr6g083780, Medtr6g083980, Medtr6g084200,
Medtr6g084710, Medtr6g084900, Medtr6g086455, Medtr6g087150, Medtr6g087210, Medtr6g087290, Medtr6g087750, Medtr6g093160, Medtr6g452880, Medtr6g453350, Medtr6g461770, Medtr6g462630, Medtr6g464190, Medtr6g464450, Medtr6g471790, Medtr6g477860, Medtr7g005290, Medtr7g009270, Medtr7g010180, Medtr7g010970, Medtr7g011800, Medtr7g013590, Medtr7g014250, Medtr7g014410, Medtr7g014620,
Medtr7g016010, Medtr7g018590, Medtr7g019160, Medtr7g019180, Medtr7g019190, Medtr7g021000, Medtr7g021640, Medtr7g022360, Medtr7g022790, Medtr7g023030, Medtr7g024373, Medtr7g024960, Medtr7g025040, Medtr7g025600, Medtr7g026530, Medtr7g026640, Medtr7g026830, Medtr7g027027, Medtr7g027890, Medtr7g028432, Medtr7g029455, Medtr7g029630, Medtr7g029655, Medtr7g031310, Medtr7g031710,
Medtr7g031847, Medtr7g033040, Medtr7g033135, Medtr7g033710, Medtr7g033720, Medtr7g034550, Medtr7g034745, Medtr7g035095, Medtr7g035455, Medtr7g038780, Medtr7g044920, Medtr7g050860, Medtr7g051020, Medtr7g051100, Medtr7g051210, Medtr7g051850, Medtr7g052280, Medtr7g053110, Medtr7g053160, Medtr7g055787, Medtr7g055793, Medtr7g055917, Medtr7g055963, Medtr7g056110, Medtr7g056290,
Medtr7g056353, Medtr7g056560, Medtr7g056800, Medtr7g057130, Medtr7g057460, Medtr7g057470, Medtr7g057480, Medtr7g057490, Medtr7g058830, Medtr7g060475, Medtr7g060890, Medtr7g061980, Medtr7g062650, Medtr7g062880, Medtr7g064740, Medtr7g065860, Medtr7g068680, Medtr7g070280, Medtr7g072370, Medtr7g072820, Medtr7g073380, Medtr7g073405, Medtr7g074083, Medtr7g075810, Medtr7g076570,
Medtr7g076590, Medtr7g077070, Medtr7g078340, Medtr7g078420, Medtr7g078550, Medtr7g079020, Medtr7g079050, Medtr7g079180, Medtr7g079290, Medtr7g079480, Medtr7g080123, Medtr7g080270, Medtr7g080950, Medtr7g081140, Medtr7g082300, Medtr7g082670, Medtr7g084730, Medtr7g084940, Medtr7g085520, Medtr7g086710, Medtr7g087560, Medtr7g088120, Medtr7g088125, Medtr7g088370, Medtr7g088850,
Medtr7g089060, Medtr7g089210, Medtr7g089540, Medtr7g089970, Medtr7g090010, Medtr7g090160, Medtr7g090670, Medtr7g090730, Medtr7g090930, Medtr7g091500, Medtr7g091520, Medtr7g091540, Medtr7g091560, Medtr7g091590, Medtr7g091790, Medtr7g095060, Medtr7g095150, Medtr7g095890, Medtr7g096720, Medtr7g096730, Medtr7g098060, Medtr7g098170, Medtr7g098860, Medtr7g099450, Medtr7g099763,
Medtr7g099870, Medtr7g099960, Medtr7g100170, Medtr7g100750, Medtr7g100870, Medtr7g100880, Medtr7g102580, Medtr7g102980, Medtr7g103140, Medtr7g103360, Medtr7g103370, Medtr7g103610, Medtr7g104980, Medtr7g106150, Medtr7g106210, Medtr7g106330, Medtr7g107070, Medtr7g107380, Medtr7g108535, Medtr7g108680, Medtr7g108830, Medtr7g108890, Medtr7g109540, Medtr7g109860, Medtr7g110370,
Medtr7g110630, Medtr7g110920, Medtr7g111390, Medtr7g111450, Medtr7g111700, Medtr7g111770, Medtr7g113402, Medtr7g114640, Medtr7g115040, Medtr7g116960, Medtr7g116965, Medtr7g117350, Medtr7g117620, Medtr7g117890, Medtr7g118040, Medtr7g118050, Medtr7g405830, Medtr7g446190, Medtr7g498320, Medtr8g005165, Medtr8g005720, Medtr8g006430, Medtr8g007075, Medtr8g007140, Medtr8g007285,
Medtr8g007295, Medtr8g007435, Medtr8g009120, Medtr8g009590, Medtr8g010060, Medtr8g010150, Medtr8g011370, Medtr8g011377, Medtr8g011575, Medtr8g011580, Medtr8g011890, Medtr8g012072, Medtr8g012200, Medtr8g012360, Medtr8g012370, Medtr8g013045, Medtr8g014320, Medtr8g015100, Medtr8g015290, Medtr8g015340, Medtr8g016260, Medtr8g016650, Medtr8g018747, Medtr8g019050, Medtr8g020740,
Medtr8g020850, Medtr8g020915, Medtr8g021010, Medtr8g021340, Medtr8g021980, Medtr8g023140, Medtr8g026860, Medtr8g027190, Medtr8g027465, Medtr8g027515, Medtr8g028550, Medtr8g028555, Medtr8g028655, Medtr8g028720, Medtr8g030850, Medtr8g031290, Medtr8g031380, Medtr8g032130, Medtr8g032250, Medtr8g033430, Medtr8g035780, Medtr8g037315, Medtr8g037355, Medtr8g038340, Medtr8g039290,
Medtr8g039750, Medtr8g039980, Medtr8g040320, Medtr8g040740, Medtr8g042640, Medtr8g042650, Medtr8g042670, Medtr8g042780, Medtr8g058250, Medtr8g058965, Medtr8g061130, Medtr8g061160, Medtr8g061280, Medtr8g062180, Medtr8g062530, Medtr8g062580, Medtr8g062770, Medtr8g063870, Medtr8g065645, Medtr8g065960, Medtr8g065990, Medtr8g066620, Medtr8g067030, Medtr8g069250, Medtr8g069770,
Medtr8g070000, Medtr8g070060, Medtr8g070520, Medtr8g070590, Medtr8g071940, Medtr8g072400, Medtr8g072640, Medtr8g074760, Medtr8g074780, Medtr8g076290, Medtr8g077000, Medtr8g077150, Medtr8g078690, Medtr8g079020, Medtr8g079120, Medtr8g079130, Medtr8g079335, Medtr8g079840, Medtr8g079940, Medtr8g080140, Medtr8g080470, Medtr8g085780, Medtr8g086080, Medtr8g086270, Medtr8g087430,
Medtr8g087480, Medtr8g087757, Medtr8g088150, Medtr8g088160, Medtr8g088310, Medtr8g088840, Medtr8g089670, Medtr8g089695, Medtr8g089865, Medtr8g089970, Medtr8g090315, Medtr8g091265, Medtr8g091620, Medtr8g091920, Medtr8g093040, Medtr8g094100, Medtr8g094290, Medtr8g095080, Medtr8g095180, Medtr8g096170, Medtr8g096190, Medtr8g096540, Medtr8g097290, Medtr8g098595, Medtr8g098675,
Medtr8g098695, Medtr8g098930, Medtr8g099045, Medtr8g099215, Medtr8g099510, Medtr8g099515, Medtr8g100040, Medtr8g100110, Medtr8g102540, Medtr8g102860, Medtr8g103220, Medtr8g103730, Medtr8g104170, Medtr8g104330, Medtr8g104370, Medtr8g105250, Medtr8g105565, Medtr8g105580, Medtr8g106820, Medtr8g107290, Medtr8g107440, Medtr8g446750, Medtr8g447020, Medtr8g461080, Medtr8g461210,
Medtr8g463760, Medtr8g463900, Medtr8g464260, Medtr8g464770, Medtr8g465110, Medtr8g465150, Medtr8g465660, Medtr8g467330, Medtr8g468090, Medtr8g468570, Medtr8g469540, Medtr8g469960, Medtr8g470010, Medtr8g471060
